One subsystem of AGORA2 Providencia burhodogranariea DSM 19968, a genome-scale metabolic model of Providencia burhodogranariea DSM 19968, version 2.01: 12 reactions and 9 genes.
Reactions are grouped by the subsystem they have in other AGORA2 strains.

1. Cytosine Deaminase, EC 3.5.4.1
   cytosine + H2O + H+ → Ammonium + uracil  (cytoplasm)
   Genes: OOA_RS12040

2. Pyrimidine-Nucleoside Phosphorylase (Uracil), EC 2.4.2.2, 2.4.2.3
   phosphate + Uridine ⇌ alpha-D-Ribose 1-phosphate + uracil  (cytoplasm)
   Genes: OOA_RS19275 or OOA_RS19140

3. DUTP Diphosphatase, EC 3.6.1.-, 3.6.1.23, 3.6.1.9
   dUTP + H2O → dUMP + H+ + Diphosphate  (cytoplasm)
   Genes: OOA_RS18085

4. 5-Nucleotidase (dUMP), EC 3.1.3.5, 3.1.3.89
   dUMP + H2O → Deoxyuridine + phosphate  (cytoplasm)
   Genes: OOA_RS03945 or OOA_RS00735 or OOA_RS00130

5. 5-Methylcytosine aminohydrolase, EC 3.5.4.1
   5-Methylcytosine + H2O + H+ → Ammonium + Thymine  (cytoplasm)
   Genes: OOA_RS12040

6. Thymidine Phosphorylase, EC 2.4.2.2, 2.4.2.4
   phosphate + Thymidine ⇌ 2-Deoxy-D-ribose 1-phosphate + Thymine  (cytoplasm)
   Genes: OOA_RS16245

7. 5-Nucleotidase (UMP), EC 3.1.3.5
   H2O + UMP → phosphate + Uridine  (cytoplasm)
   Genes: OOA_RS03945 or OOA_RS00735

8. 5-Nucleotidase (dCMP), EC 3.1.3.5, 3.1.3.89
   dCMP + H2O → Deoxycytidine + phosphate  (cytoplasm)
   Genes: OOA_RS00735 or OOA_RS03945

9. Deoxycytidine Deaminase, EC 3.5.4.5
   Deoxycytidine + H2O + H+ → Deoxyuridine + Ammonium  (cytoplasm)
   Genes: OOA_RS09790

10. 5-Nucleotidase (CMP), EC 3.1.3.5, 3.1.3.91
   CMP + H2O → Cytidine + phosphate  (cytoplasm)
   Genes: OOA_RS00735 or OOA_RS03945

11. Cytidine Deaminase, EC 3.5.4.5
   Cytidine + H2O + H+ → Ammonium + Uridine  (cytoplasm)
   Genes: OOA_RS09790

12. 5-Nucleotidase (dTMP), EC 3.1.3.35, 3.1.3.5, 3.1.3.89
   dTMP + H2O → phosphate + Thymidine  (cytoplasm)
   Genes: OOA_RS03945 or OOA_RS00735

Genes: OOA_RS12040, OOA_RS09790, OOA_RS18085, OOA_RS03945, OOA_RS00735, OOA_RS00130, OOA_RS19275, OOA_RS19140, OOA_RS16245

Subsystem: Pyrimidine catabolism